Organism: Hasllibacter halocynthiae. Proteins placed by automatic annotation (unreviewed entries).

Sub-pathway: UDP from UMP (UMPK route)
Step 1 of 1: UMP kinase (EC 2.7.4.22). Genes: pyrH (BCF33_0700, A0A2T0X832)
  UMP + ATP = UDP + ADP [RHEA:24400]

Sub-pathway: CTP from UDP
Step 2 of 2: CTP synthase (glutamine hydrolyzing) (EC 6.3.4.2). Genes: pyrG (BCF33_0285, A0A2T0X6V8)
  UTP + L-glutamine + ATP + H2O = CTP + L-glutamate + ADP + phosphate + 2 H(+) [RHEA:26426]
  L-glutamine + H2O = L-glutamate + NH4(+) [RHEA:15889]
  UTP + NH4(+) + ATP = CTP + ADP + phosphate + 2 H(+) [RHEA:16597]

Pathway: CTP biosynthesis via de novo pathway (pyrimidine metabolism) in Hasllibacter halocynthiae.
